Organism: Sebaldella termitidis ATCC 33386. Proteins placed by automatic annotation (unreviewed entries).

Member: glycerol-3-phosphate dehydrogenase [NAD(P)(+)] (EC 1.1.1.94); glycerol-3-phosphate dehydrogenase (NAD(+)) (EC 1.1.1.8). Genes: gpsA (Sterm_2000, D1AJG7)
  sn-glycerol 3-phosphate + NAD(+) = dihydroxyacetone phosphate + NADH + H(+) [RHEA:11092]
  sn-glycerol 3-phosphate + NADP(+) = dihydroxyacetone phosphate + NADPH + H(+) [RHEA:11096]

Pathway: glycerophospholipid metabolism (membrane lipid metabolism) in Sebaldella termitidis ATCC 33386.
